Pyruvate fermentation in Listeria monocytogenes EGD-e

Class: Fermentation. Proteins placed by automatic annotation (unreviewed entries).

Sub-pathway: formate from pyruvate
Step 1 of 1: formate C-acetyltransferase (EC 2.3.1.54). Genes: pflA (Q8Y5Y6), pflB (Q8Y786)
  formate + acetyl-CoA = pyruvate + CoA [RHEA:11844]
